Glycosylphosphatidylinositol-anchor biosynthesis in Oidiodendron maius Zn

Class: Glycolipid biosynthesis. Proteins placed by automatic annotation (unreviewed entries).

Other members. Genes: OIDMADRAFT_183102 (A0A0C3CBI8), OIDMADRAFT_103425 (A0A0C3CTA3), OIDMADRAFT_116995 (A0A0C3CXS0), OIDMADRAFT_153679 (A0A0C3D2J4), OIDMADRAFT_24272 (A0A0C3D3Q7), OIDMADRAFT_151662 (A0A0C3D909), OIDMADRAFT_140863 (A0A0C3DAW2), OIDMADRAFT_162510 (A0A0C3DK62), OIDMADRAFT_152663 (A0A0C3E247), OIDMADRAFT_171676 (A0A0C3GFF6), OIDMADRAFT_59006 (A0A0C3GXD8), OIDMADRAFT_20579 (A0A0C3H239), OIDMADRAFT_157616 (A0A0C3H9V1), OIDMADRAFT_154439 (A0A0C3HC48), OIDMADRAFT_39930 (A0A0C3HL57), OIDMADRAFT_102172 (A0A0C3HN80), OIDMADRAFT_101476 (A0A0C3HQB6)
